# MDP0000446783 targets (part 3 of 5)

Organism: Malus domestica
Source: PlantRegMap
Method: promoter scan with the factor's binding motif, no further support

Genes with the motif in their promoter, continued:
MDP0000244593, MDP0000244600, MDP0000244622, MDP0000244696, MDP0000244749, MDP0000244775, MDP0000244793, MDP0000244800, MDP0000244824, MDP0000244851, MDP0000244853, MDP0000244857, MDP0000244872, MDP0000244939, MDP0000244986, MDP0000245016, MDP0000245017, MDP0000245056, MDP0000245102, MDP0000245153, MDP0000245173, MDP0000245204, MDP0000245208, MDP0000245209, MDP0000245234,
MDP0000245257, MDP0000245319, MDP0000245325, MDP0000245330, MDP0000245341, MDP0000245379, MDP0000245394, MDP0000245413, MDP0000245414, MDP0000245421, MDP0000245439, MDP0000245451, MDP0000245467, MDP0000245544, MDP0000245551, MDP0000245553, MDP0000245560, MDP0000245567, MDP0000245600, MDP0000245640, MDP0000245651, MDP0000245659, MDP0000245663, MDP0000245712, MDP0000245722,
MDP0000245747, MDP0000245808, MDP0000245809, MDP0000245842, MDP0000245846, MDP0000245975, MDP0000246085, MDP0000246170, MDP0000246183, MDP0000246192, MDP0000246204, MDP0000246269, MDP0000246308, MDP0000246448, MDP0000246484, MDP0000246501, MDP0000246502, MDP0000246572, MDP0000246585, MDP0000246720, MDP0000246812, MDP0000246902, MDP0000246903, MDP0000246923, MDP0000246926,
MDP0000246934, MDP0000246935, MDP0000246967, MDP0000246975, MDP0000247014, MDP0000247050, MDP0000247095, MDP0000247100, MDP0000247102, MDP0000247173, MDP0000247199, MDP0000247249, MDP0000247287, MDP0000247371, MDP0000247406, MDP0000247514, MDP0000247531, MDP0000247548, MDP0000247601, MDP0000247620, MDP0000247739, MDP0000247793, MDP0000247842, MDP0000247850, MDP0000247875,
MDP0000247878, MDP0000247888, MDP0000248017, MDP0000248043, MDP0000248047, MDP0000248064, MDP0000248086, MDP0000248176, MDP0000248215, MDP0000248272, MDP0000248299, MDP0000248311, MDP0000248321, MDP0000248399, MDP0000248409, MDP0000248430, MDP0000248461, MDP0000248470, MDP0000248531, MDP0000248545, MDP0000248549, MDP0000248572, MDP0000248652, MDP0000248694, MDP0000248721,
MDP0000248773, MDP0000248777, MDP0000248803, MDP0000248806, MDP0000248808, MDP0000248817, MDP0000248838, MDP0000248849, MDP0000248901, MDP0000248907, MDP0000248915, MDP0000248961, MDP0000248993, MDP0000249034, MDP0000249045, MDP0000249078, MDP0000249098, MDP0000249107, MDP0000249125, MDP0000249171, MDP0000249250, MDP0000249260, MDP0000249264, MDP0000249275, MDP0000249278,
MDP0000249285, MDP0000249342, MDP0000249427, MDP0000249439, MDP0000249524, MDP0000249611, MDP0000249612, MDP0000249714, MDP0000249769, MDP0000249788, MDP0000249894, MDP0000249901, MDP0000249932, MDP0000249969, MDP0000250071, MDP0000250081, MDP0000250093, MDP0000250102, MDP0000250118, MDP0000250124, MDP0000250138, MDP0000250157, MDP0000250214, MDP0000250217, MDP0000250224,
MDP0000250245, MDP0000250254, MDP0000250257, MDP0000250308, MDP0000250310, MDP0000250312, MDP0000250382, MDP0000250399, MDP0000250525, MDP0000250529, MDP0000250547, MDP0000250568, MDP0000250629, MDP0000250640, MDP0000250672, MDP0000250688, MDP0000250703, MDP0000250737, MDP0000250828, MDP0000250829, MDP0000250856, MDP0000250862, MDP0000250871, MDP0000250873, MDP0000250917,
MDP0000250936, MDP0000250954, MDP0000250960, MDP0000250967, MDP0000250976, MDP0000250980, MDP0000251002, MDP0000251137, MDP0000251173, MDP0000251174, MDP0000251253, MDP0000251288, MDP0000251316, MDP0000251344, MDP0000251424, MDP0000251447, MDP0000251448, MDP0000251465, MDP0000251490, MDP0000251508, MDP0000251516, MDP0000251546, MDP0000251570, MDP0000251594, MDP0000251606,
MDP0000251701, MDP0000251810, MDP0000251811, MDP0000251846, MDP0000251855, MDP0000251916, MDP0000251940, MDP0000251942, MDP0000251966, MDP0000251967, MDP0000251983, MDP0000252006, MDP0000252034, MDP0000252036, MDP0000252038, MDP0000252042, MDP0000252047, MDP0000252089, MDP0000252110, MDP0000252130, MDP0000252149, MDP0000252171, MDP0000252195, MDP0000252209, MDP0000252251,
MDP0000252254, MDP0000252256, MDP0000252292, MDP0000252361, MDP0000252421, MDP0000252427, MDP0000252467, MDP0000252519, MDP0000252536, MDP0000252552, MDP0000252590, MDP0000252595, MDP0000252619, MDP0000252634, MDP0000252635, MDP0000252649, MDP0000252674, MDP0000252706, MDP0000252740, MDP0000252746, MDP0000252775, MDP0000252840, MDP0000252855, MDP0000252884, MDP0000252943,
MDP0000252969, MDP0000252992, MDP0000253030, MDP0000253074, MDP0000253127, MDP0000253143, MDP0000253144, MDP0000253200, MDP0000253201, MDP0000253221, MDP0000253264, MDP0000253298, MDP0000253306, MDP0000253362, MDP0000253438, MDP0000253526, MDP0000253616, MDP0000253620, MDP0000253640, MDP0000253708, MDP0000253709, MDP0000253721, MDP0000253764, MDP0000253781, MDP0000253802,
MDP0000253886, MDP0000253900, MDP0000253952, MDP0000253995, MDP0000254009, MDP0000254058, MDP0000254069, MDP0000254197, MDP0000254208, MDP0000254224, MDP0000254255, MDP0000254258, MDP0000254277, MDP0000254288, MDP0000254297, MDP0000254341, MDP0000254354, MDP0000254356, MDP0000254385, MDP0000254471, MDP0000254473, MDP0000254491, MDP0000254511, MDP0000254535, MDP0000254554,
MDP0000254562, MDP0000254571, MDP0000254589, MDP0000254603, MDP0000254664, MDP0000254730, MDP0000254859, MDP0000254861, MDP0000254933, MDP0000254985, MDP0000255053, MDP0000255115, MDP0000255160, MDP0000255162, MDP0000255235, MDP0000255258, MDP0000255315, MDP0000255375, MDP0000255394, MDP0000255421, MDP0000255423, MDP0000255452, MDP0000255481, MDP0000255483, MDP0000255503,
MDP0000255530, MDP0000255534, MDP0000255564, MDP0000255571, MDP0000255617, MDP0000255694, MDP0000255696, MDP0000255764, MDP0000255796, MDP0000255806, MDP0000255807, MDP0000255821, MDP0000255843, MDP0000255857, MDP0000255864, MDP0000255883, MDP0000255887, MDP0000255900, MDP0000255931, MDP0000255932, MDP0000255970, MDP0000255994, MDP0000256006, MDP0000256038, MDP0000256052,
MDP0000256055, MDP0000256057, MDP0000256086, MDP0000256090, MDP0000256171, MDP0000256191, MDP0000256208, MDP0000256210, MDP0000256226, MDP0000256258, MDP0000256276, MDP0000256354, MDP0000256392, MDP0000256414, MDP0000256447, MDP0000256464, MDP0000256468, MDP0000256469, MDP0000256492, MDP0000256587, MDP0000256593, MDP0000256628, MDP0000256650, MDP0000256668, MDP0000256726,
MDP0000256732, MDP0000256797, MDP0000256806, MDP0000256881, MDP0000256894, MDP0000256949, MDP0000256961, MDP0000257001, MDP0000257091, MDP0000257135, MDP0000257140, MDP0000257184, MDP0000257212, MDP0000257227, MDP0000257271, MDP0000257298, MDP0000257313, MDP0000257355, MDP0000257380, MDP0000257382, MDP0000257415, MDP0000257436, MDP0000257467, MDP0000257485, MDP0000257503,
MDP0000257522, MDP0000257539, MDP0000257598, MDP0000257637, MDP0000257668, MDP0000257669, MDP0000257671, MDP0000257674, MDP0000257727, MDP0000257732, MDP0000257775, MDP0000257797, MDP0000257808, MDP0000257814, MDP0000257892, MDP0000257928, MDP0000257929, MDP0000257937, MDP0000257992, MDP0000258004, MDP0000258015, MDP0000258032, MDP0000258055, MDP0000258080, MDP0000258088,
MDP0000258100, MDP0000258101, MDP0000258114, MDP0000258118, MDP0000258167, MDP0000258171, MDP0000258181, MDP0000258197, MDP0000258205, MDP0000258215, MDP0000258262, MDP0000258318, MDP0000258332, MDP0000258335, MDP0000258391, MDP0000258512, MDP0000258518, MDP0000258538, MDP0000258542, MDP0000258556, MDP0000258566, MDP0000258604, MDP0000258610, MDP0000258621, MDP0000258644,
MDP0000258737, MDP0000258751, MDP0000258780, MDP0000258807, MDP0000258831, MDP0000258859, MDP0000258868, MDP0000258904, MDP0000258914, MDP0000258929, MDP0000258930, MDP0000258950, MDP0000258977, MDP0000258980, MDP0000258983, MDP0000259057, MDP0000259059, MDP0000259073, MDP0000259081, MDP0000259103, MDP0000259111, MDP0000259112, MDP0000259153, MDP0000259176, MDP0000259187,
MDP0000259191, MDP0000259205, MDP0000259231, MDP0000259250, MDP0000259272, MDP0000259357, MDP0000259388, MDP0000259439, MDP0000259453, MDP0000259468, MDP0000259508, MDP0000259511, MDP0000259621, MDP0000259640, MDP0000259704, MDP0000259734, MDP0000259742, MDP0000259786, MDP0000259798, MDP0000259866, MDP0000259869, MDP0000259920, MDP0000259940, MDP0000259977, MDP0000259991,
MDP0000260027, MDP0000260056, MDP0000260092, MDP0000260107, MDP0000260110, MDP0000260287, MDP0000260328, MDP0000260354, MDP0000260367, MDP0000260373, MDP0000260375, MDP0000260393, MDP0000260399, MDP0000260400, MDP0000260404, MDP0000260408, MDP0000260423, MDP0000260444, MDP0000260497, MDP0000260519, MDP0000260528, MDP0000260541, MDP0000260550, MDP0000260561, MDP0000260618,
MDP0000260646, MDP0000260705, MDP0000260735, MDP0000260770, MDP0000260813, MDP0000260864, MDP0000260941, MDP0000260962, MDP0000260963, MDP0000260981, MDP0000261071, MDP0000261159, MDP0000261180, MDP0000261183, MDP0000261199, MDP0000261236, MDP0000261248, MDP0000261323, MDP0000261327, MDP0000261329, MDP0000261331, MDP0000261375, MDP0000261482, MDP0000261707, MDP0000261713,
MDP0000261749, MDP0000261793, MDP0000261823, MDP0000261842, MDP0000261863, MDP0000261893, MDP0000261942, MDP0000262042, MDP0000262142, MDP0000262289, MDP0000262301, MDP0000262326, MDP0000262390, MDP0000262469, MDP0000262473, MDP0000262534, MDP0000262555, MDP0000262602, MDP0000262639, MDP0000262661, MDP0000262664, MDP0000262667, MDP0000262678, MDP0000262685, MDP0000262687,
MDP0000262721, MDP0000262752, MDP0000262759, MDP0000262802, MDP0000262811, MDP0000262845, MDP0000262871, MDP0000262939, MDP0000262955, MDP0000262976, MDP0000262987, MDP0000263016, MDP0000263020, MDP0000263021, MDP0000263060, MDP0000263128, MDP0000263166, MDP0000263209, MDP0000263230, MDP0000263267, MDP0000263287, MDP0000263295, MDP0000263404, MDP0000263417, MDP0000263431,
MDP0000263559, MDP0000263576, MDP0000263618, MDP0000263645, MDP0000263654, MDP0000263701, MDP0000263703, MDP0000263712, MDP0000263713, MDP0000263748, MDP0000263823, MDP0000263835, MDP0000263882, MDP0000263883, MDP0000263938, MDP0000263999, MDP0000264063, MDP0000264119, MDP0000264186, MDP0000264260, MDP0000264361, MDP0000264369, MDP0000264403, MDP0000264406, MDP0000264409,
MDP0000264424, MDP0000264457, MDP0000264476, MDP0000264508, MDP0000264521, MDP0000264529, MDP0000264603, MDP0000264606, MDP0000264614, MDP0000264661, MDP0000264715, MDP0000264722, MDP0000264749, MDP0000264773, MDP0000264793, MDP0000264823, MDP0000264824, MDP0000264826, MDP0000264827, MDP0000264835, MDP0000264843, MDP0000264861, MDP0000264879, MDP0000264884, MDP0000264934,
MDP0000265030, MDP0000265036, MDP0000265047, MDP0000265065, MDP0000265085, MDP0000265128, MDP0000265155, MDP0000265187, MDP0000265228, MDP0000265233, MDP0000265271, MDP0000265345, MDP0000265371, MDP0000265418, MDP0000265461, MDP0000265468, MDP0000265498, MDP0000265604, MDP0000265636, MDP0000265637, MDP0000265669, MDP0000265685, MDP0000265706, MDP0000265719, MDP0000265729,
MDP0000265733, MDP0000265760, MDP0000265765, MDP0000265782, MDP0000265793, MDP0000265868, MDP0000265899, MDP0000265911, MDP0000265947, MDP0000265970, MDP0000265989, MDP0000266030, MDP0000266039, MDP0000266040, MDP0000266051, MDP0000266067, MDP0000266079, MDP0000266087, MDP0000266102, MDP0000266119, MDP0000266156, MDP0000266157, MDP0000266172, MDP0000266176, MDP0000266191,
MDP0000266193, MDP0000266270, MDP0000266271, MDP0000266286, MDP0000266305, MDP0000266314, MDP0000266334, MDP0000266343, MDP0000266381, MDP0000266406, MDP0000266423, MDP0000266442, MDP0000266487, MDP0000266531, MDP0000266556, MDP0000266603, MDP0000266605, MDP0000266650, MDP0000266652, MDP0000266680, MDP0000266721, MDP0000266765, MDP0000266770, MDP0000266782, MDP0000266815,
MDP0000266895, MDP0000266942, MDP0000267064, MDP0000267086, MDP0000267115, MDP0000267123, MDP0000267154, MDP0000267317, MDP0000267372, MDP0000267428, MDP0000267478, MDP0000267498, MDP0000267521, MDP0000267550, MDP0000267580, MDP0000267621, MDP0000267622, MDP0000267637, MDP0000267643, MDP0000267664, MDP0000267674, MDP0000267676, MDP0000267682, MDP0000267752, MDP0000267864,
MDP0000267886, MDP0000267905, MDP0000267912, MDP0000267933, MDP0000268039, MDP0000268076, MDP0000268246, MDP0000268250, MDP0000268271, MDP0000268300, MDP0000268332, MDP0000268356, MDP0000268388, MDP0000268401, MDP0000268452, MDP0000268485, MDP0000268496, MDP0000268525, MDP0000268526, MDP0000268534, MDP0000268632, MDP0000268649, MDP0000268674, MDP0000268690, MDP0000268694,
MDP0000268725, MDP0000268731, MDP0000268811, MDP0000268829, MDP0000268855, MDP0000268869, MDP0000268909, MDP0000268936, MDP0000268941, MDP0000269048, MDP0000269058, MDP0000269081, MDP0000269100, MDP0000269105, MDP0000269158, MDP0000269261, MDP0000269293, MDP0000269295, MDP0000269334, MDP0000269358, MDP0000269370, MDP0000269381, MDP0000269403, MDP0000269413, MDP0000269414,
MDP0000269445, MDP0000269476, MDP0000269498, MDP0000269578, MDP0000269612, MDP0000269687, MDP0000269694, MDP0000269729, MDP0000269740, MDP0000269746, MDP0000269771, MDP0000269830, MDP0000269848, MDP0000269857, MDP0000269868, MDP0000269869, MDP0000269890, MDP0000269956, MDP0000269963, MDP0000269988, MDP0000269990, MDP0000270008, MDP0000270027, MDP0000270046, MDP0000270051,
MDP0000270057, MDP0000270083, MDP0000270149, MDP0000270186, MDP0000270189, MDP0000270336, MDP0000270398, MDP0000270412, MDP0000270428, MDP0000270446, MDP0000270449, MDP0000270524, MDP0000270582, MDP0000270602, MDP0000270644, MDP0000270739, MDP0000270745, MDP0000270759, MDP0000270789, MDP0000270854, MDP0000270937, MDP0000270956, MDP0000270966, MDP0000271048, MDP0000271129,
MDP0000271130, MDP0000271231, MDP0000271244, MDP0000271256, MDP0000271291, MDP0000271293, MDP0000271302, MDP0000271363, MDP0000271372, MDP0000271423, MDP0000271469, MDP0000271500, MDP0000271525, MDP0000271556, MDP0000271579, MDP0000271593, MDP0000271598, MDP0000271690, MDP0000271694, MDP0000271764, MDP0000271766, MDP0000271770, MDP0000271826, MDP0000271903, MDP0000271911,
MDP0000271965, MDP0000271968, MDP0000272079, MDP0000272088, MDP0000272106, MDP0000272108, MDP0000272168, MDP0000272253, MDP0000272284, MDP0000272331, MDP0000272351, MDP0000272396, MDP0000272409, MDP0000272421, MDP0000272426, MDP0000272492, MDP0000272499, MDP0000272502, MDP0000272522, MDP0000272525, MDP0000272545, MDP0000272549, MDP0000272583, MDP0000272612, MDP0000272620,
MDP0000272631, MDP0000272716, MDP0000272752, MDP0000272790, MDP0000272818, MDP0000272823, MDP0000272841, MDP0000272848, MDP0000272852, MDP0000272867, MDP0000272879, MDP0000272906, MDP0000272947, MDP0000273001, MDP0000273014, MDP0000273085, MDP0000273124, MDP0000273157, MDP0000273194, MDP0000273230, MDP0000273242, MDP0000273320, MDP0000273345, MDP0000273409, MDP0000273425,
MDP0000273436, MDP0000273477, MDP0000273484, MDP0000273495, MDP0000273574, MDP0000273631, MDP0000273723, MDP0000273740, MDP0000273752, MDP0000273754, MDP0000273785, MDP0000273828, MDP0000273839, MDP0000273845, MDP0000273872, MDP0000273948, MDP0000273973, MDP0000273999, MDP0000274003, MDP0000274007, MDP0000274020, MDP0000274031, MDP0000274035, MDP0000274039, MDP0000274062,
MDP0000274063, MDP0000274260, MDP0000274272, MDP0000274322, MDP0000274344, MDP0000274391, MDP0000274435, MDP0000274441, MDP0000274473, MDP0000274495, MDP0000274560, MDP0000274606, MDP0000274614, MDP0000274626, MDP0000274668, MDP0000274670, MDP0000274676, MDP0000274685, MDP0000274714, MDP0000274723, MDP0000274749, MDP0000274766, MDP0000274774, MDP0000274797, MDP0000274831,
MDP0000274850, MDP0000274864, MDP0000274905, MDP0000274925, MDP0000274960, MDP0000274988, MDP0000275032, MDP0000275061, MDP0000275084, MDP0000275088, MDP0000275151, MDP0000275252, MDP0000275386, MDP0000275407, MDP0000275412, MDP0000275415, MDP0000275460, MDP0000275503, MDP0000275532, MDP0000275571, MDP0000275599, MDP0000275613, MDP0000275619, MDP0000275704, MDP0000275713,
MDP0000275765, MDP0000275804, MDP0000275840, MDP0000275865, MDP0000275894, MDP0000275916, MDP0000275922, MDP0000275937, MDP0000275959, MDP0000275961, MDP0000275997, MDP0000276026, MDP0000276030, MDP0000276078, MDP0000276085, MDP0000276117, MDP0000276120, MDP0000276121, MDP0000276174, MDP0000276202, MDP0000276227, MDP0000276257, MDP0000276284, MDP0000276292, MDP0000276311,
MDP0000276327, MDP0000276361, MDP0000276369, MDP0000276370, MDP0000276411, MDP0000276435, MDP0000276464, MDP0000276526, MDP0000276552, MDP0000276703, MDP0000276738, MDP0000276748, MDP0000276749, MDP0000276763, MDP0000276777, MDP0000276798, MDP0000276805, MDP0000276878, MDP0000276889, MDP0000276894, MDP0000276918, MDP0000276970, MDP0000277046, MDP0000277047, MDP0000277055,
MDP0000277064, MDP0000277069, MDP0000277073, MDP0000277088, MDP0000277093, MDP0000277095, MDP0000277099, MDP0000277112, MDP0000277149, MDP0000277235, MDP0000277240, MDP0000277242, MDP0000277296, MDP0000277302, MDP0000277394, MDP0000277451, MDP0000277499, MDP0000277527, MDP0000277557, MDP0000277584, MDP0000277585, MDP0000277733, MDP0000277804, MDP0000277815, MDP0000277822,
MDP0000277827, MDP0000277859, MDP0000277889, MDP0000277957, MDP0000278078, MDP0000278100, MDP0000278185, MDP0000278218, MDP0000278230, MDP0000278259, MDP0000278275, MDP0000278283, MDP0000278295, MDP0000278349, MDP0000278360, MDP0000278365, MDP0000278395, MDP0000278433, MDP0000278449, MDP0000278458, MDP0000278475, MDP0000278555, MDP0000278575, MDP0000278577, MDP0000278580,
MDP0000278586, MDP0000278691, MDP0000278705, MDP0000278707, MDP0000278714, MDP0000278716, MDP0000278731, MDP0000278748, MDP0000278764, MDP0000278819, MDP0000278837, MDP0000278885, MDP0000278904, MDP0000278941, MDP0000278963, MDP0000279018, MDP0000279087, MDP0000279102, MDP0000279107, MDP0000279154, MDP0000279193, MDP0000279217, MDP0000279255, MDP0000279281, MDP0000279409,
MDP0000279434, MDP0000279447, MDP0000279487, MDP0000279491, MDP0000279502, MDP0000279528, MDP0000279566, MDP0000279567, MDP0000279568, MDP0000279583, MDP0000279619, MDP0000279648, MDP0000279686, MDP0000279715, MDP0000279733, MDP0000279752, MDP0000279809, MDP0000279862, MDP0000279863, MDP0000279905, MDP0000279926, MDP0000279936, MDP0000279951, MDP0000279956, MDP0000279979,
MDP0000280001, MDP0000280025, MDP0000280027, MDP0000280036, MDP0000280040, MDP0000280075, MDP0000280086, MDP0000280093, MDP0000280170, MDP0000280208, MDP0000280227, MDP0000280258, MDP0000280268, MDP0000280298, MDP0000280299, MDP0000280348, MDP0000280351, MDP0000280385, MDP0000280399, MDP0000280415, MDP0000280416, MDP0000280421, MDP0000280442, MDP0000280468, MDP0000280469,
MDP0000280471, MDP0000280476, MDP0000280595, MDP0000280612, MDP0000280627, MDP0000280688, MDP0000280698, MDP0000280700, MDP0000280794, MDP0000280855, MDP0000280877, MDP0000280882, MDP0000280910, MDP0000280938, MDP0000281059, MDP0000281060, MDP0000281079, MDP0000281120, MDP0000281154, MDP0000281156, MDP0000281173, MDP0000281232, MDP0000281296, MDP0000281307, MDP0000281371,
MDP0000281392, MDP0000281427, MDP0000281445, MDP0000281451, MDP0000281501, MDP0000281524, MDP0000281526, MDP0000281540, MDP0000281554, MDP0000281591, MDP0000281672, MDP0000281695, MDP0000281698, MDP0000281717, MDP0000281749, MDP0000281786, MDP0000281828, MDP0000281865, MDP0000281883, MDP0000281905, MDP0000281934, MDP0000281935, MDP0000282006, MDP0000282032, MDP0000282118,
MDP0000282119, MDP0000282140, MDP0000282190, MDP0000282203, MDP0000282278, MDP0000282305, MDP0000282326, MDP0000282334, MDP0000282387, MDP0000282390, MDP0000282398, MDP0000282414, MDP0000282415, MDP0000282421, MDP0000282472, MDP0000282531, MDP0000282545, MDP0000282546, MDP0000282556, MDP0000282589, MDP0000282605, MDP0000282628, MDP0000282658, MDP0000282682, MDP0000282696,
MDP0000282726, MDP0000282827, MDP0000282838, MDP0000282848, MDP0000282861, MDP0000282894, MDP0000282906, MDP0000282919, MDP0000282921, MDP0000282924, MDP0000282995, MDP0000283028, MDP0000283032, MDP0000283038, MDP0000283046, MDP0000283081, MDP0000283089, MDP0000283129, MDP0000283158, MDP0000283206, MDP0000283213, MDP0000283292, MDP0000283359, MDP0000283400, MDP0000283427,
MDP0000283457, MDP0000283466, MDP0000283500, MDP0000283548, MDP0000283595, MDP0000283672, MDP0000283675, MDP0000283696, MDP0000283737, MDP0000283741, MDP0000283755, MDP0000283777, MDP0000283804, MDP0000283831, MDP0000283839, MDP0000283921, MDP0000283994, MDP0000284049, MDP0000284063, MDP0000284139, MDP0000284187, MDP0000284211, MDP0000284257, MDP0000284260, MDP0000284391,
MDP0000284483, MDP0000284484, MDP0000284488, MDP0000284506, MDP0000284522, MDP0000284529, MDP0000284531, MDP0000284557, MDP0000284572, MDP0000284713, MDP0000284799, MDP0000284866, MDP0000285029, MDP0000285074, MDP0000285147, MDP0000285175, MDP0000285225, MDP0000285240, MDP0000285242, MDP0000285243, MDP0000285249, MDP0000285282, MDP0000285326, MDP0000285617, MDP0000285624,
MDP0000285637, MDP0000285668, MDP0000285731, MDP0000285775, MDP0000285780, MDP0000285839, MDP0000285880, MDP0000285955, MDP0000286005, MDP0000286040, MDP0000286055, MDP0000286077, MDP0000286143, MDP0000286153, MDP0000286154, MDP0000286203, MDP0000286209, MDP0000286224, MDP0000286293, MDP0000286298, MDP0000286312, MDP0000286321, MDP0000286322, MDP0000286324, MDP0000286332,
MDP0000286353, MDP0000286385, MDP0000286396, MDP0000286411, MDP0000286416, MDP0000286430, MDP0000286448, MDP0000286456, MDP0000286488, MDP0000286538, MDP0000286554, MDP0000286576, MDP0000286646, MDP0000286649, MDP0000286665, MDP0000286682, MDP0000286700, MDP0000286751, MDP0000286774, MDP0000286791, MDP0000286807, MDP0000286811, MDP0000286821, MDP0000286850, MDP0000286851,
MDP0000286930, MDP0000286933, MDP0000286939, MDP0000286949, MDP0000286961, MDP0000286971, MDP0000286994, MDP0000287053, MDP0000287069, MDP0000287090, MDP0000287109, MDP0000287192, MDP0000287275, MDP0000287293, MDP0000287328, MDP0000287428, MDP0000287520, MDP0000287566, MDP0000287585, MDP0000287619, MDP0000287628, MDP0000287666, MDP0000287753, MDP0000287755, MDP0000287764,
MDP0000287771, MDP0000287796, MDP0000287798, MDP0000287839, MDP0000287857, MDP0000287865, MDP0000287881, MDP0000287905, MDP0000287907, MDP0000287923, MDP0000288010, MDP0000288014, MDP0000288021, MDP0000288052, MDP0000288107, MDP0000288146, MDP0000288190, MDP0000288192, MDP0000288199, MDP0000288203, MDP0000288210, MDP0000288215, MDP0000288234, MDP0000288239, MDP0000288253,
MDP0000288311, MDP0000288350, MDP0000288378, MDP0000288411, MDP0000288413, MDP0000288440, MDP0000288481, MDP0000288614, MDP0000288619, MDP0000288637, MDP0000288641, MDP0000288678, MDP0000288728, MDP0000288741, MDP0000288817, MDP0000288876, MDP0000288897, MDP0000288906, MDP0000288926, MDP0000288943, MDP0000288953, MDP0000288977, MDP0000289008, MDP0000289009, MDP0000289026,
MDP0000289042, MDP0000289059, MDP0000289061, MDP0000289204, MDP0000289236, MDP0000289294, MDP0000289337, MDP0000289377, MDP0000289383, MDP0000289412, MDP0000289429, MDP0000289460, MDP0000289488, MDP0000289511, MDP0000289556, MDP0000289625, MDP0000289628, MDP0000289642, MDP0000289668, MDP0000289705, MDP0000289843, MDP0000289901, MDP0000289918, MDP0000289945, MDP0000289978,
MDP0000289982, MDP0000290004, MDP0000290090, MDP0000290113, MDP0000290119, MDP0000290156, MDP0000290212, MDP0000290219, MDP0000290254, MDP0000290272, MDP0000290275, MDP0000290291, MDP0000290320, MDP0000290365, MDP0000290380, MDP0000290414, MDP0000290415, MDP0000290457, MDP0000290476, MDP0000290494, MDP0000290496, MDP0000290504, MDP0000290510, MDP0000290529, MDP0000290535,
MDP0000290618, MDP0000290620, MDP0000290646, MDP0000290650, MDP0000290698, MDP0000290711, MDP0000290726, MDP0000290834, MDP0000290845, MDP0000290932, MDP0000290935, MDP0000290937, MDP0000290951, MDP0000290964, MDP0000290971, MDP0000290979, MDP0000290990, MDP0000291044, MDP0000291081, MDP0000291093, MDP0000291164, MDP0000291234, MDP0000291249, MDP0000291268, MDP0000291317,
MDP0000291373, MDP0000291397, MDP0000291422, MDP0000291481, MDP0000291499, MDP0000291504, MDP0000291536, MDP0000291545, MDP0000291574, MDP0000291588, MDP0000291593, MDP0000291598, MDP0000291599, MDP0000291608, MDP0000291647, MDP0000291733, MDP0000291734, MDP0000291802, MDP0000291818, MDP0000291866, MDP0000291910, MDP0000291916, MDP0000291992, MDP0000291995, MDP0000292029,
MDP0000292041, MDP0000292177, MDP0000292187, MDP0000292205, MDP0000292206, MDP0000292260, MDP0000292277, MDP0000292287, MDP0000292315, MDP0000292319, MDP0000292343, MDP0000292349, MDP0000292369, MDP0000292400, MDP0000292435, MDP0000292449, MDP0000292452, MDP0000292462, MDP0000292490, MDP0000292494, MDP0000292529, MDP0000292556, MDP0000292604, MDP0000292667, MDP0000292682,
MDP0000292743, MDP0000292778, MDP0000292816, MDP0000292844, MDP0000292846, MDP0000292892, MDP0000292896, MDP0000292917, MDP0000293033, MDP0000293040, MDP0000293044, MDP0000293049, MDP0000293059, MDP0000293099, MDP0000293130, MDP0000293164, MDP0000293182, MDP0000293200, MDP0000293231, MDP0000293247, MDP0000293264, MDP0000293317, MDP0000293347, MDP0000293367, MDP0000293395,
MDP0000293456, MDP0000293457, MDP0000293499, MDP0000293524, MDP0000293578, MDP0000293582, MDP0000293599, MDP0000293609, MDP0000293613, MDP0000293619, MDP0000293711, MDP0000293749, MDP0000293754, MDP0000293828, MDP0000293856, MDP0000293857, MDP0000293865, MDP0000293915, MDP0000293923, MDP0000293935, MDP0000293952, MDP0000293963, MDP0000293970, MDP0000294006, MDP0000294062,
MDP0000294108, MDP0000294123, MDP0000294124, MDP0000294250, MDP0000294385, MDP0000294395, MDP0000294407, MDP0000294429, MDP0000294430, MDP0000294443, MDP0000294444, MDP0000294450, MDP0000294559, MDP0000294563, MDP0000294594, MDP0000294615, MDP0000294628, MDP0000294700, MDP0000294706, MDP0000294740, MDP0000294759, MDP0000294785, MDP0000294789, MDP0000294810, MDP0000294856,
MDP0000294970, MDP0000295058, MDP0000295063, MDP0000295064, MDP0000295072, MDP0000295074, MDP0000295088, MDP0000295137, MDP0000295145, MDP0000295171, MDP0000295208, MDP0000295223, MDP0000295231, MDP0000295258, MDP0000295261, MDP0000295277, MDP0000295297, MDP0000295325, MDP0000295340, MDP0000295428, MDP0000295432, MDP0000295441, MDP0000295442, MDP0000295452, MDP0000295540,
MDP0000295593, MDP0000295598, MDP0000295604, MDP0000295637, MDP0000295653, MDP0000295688, MDP0000295739, MDP0000295748, MDP0000295793, MDP0000295794, MDP0000295841, MDP0000295848, MDP0000295851, MDP0000295860, MDP0000295931, MDP0000295938, MDP0000295965, MDP0000295990, MDP0000296057, MDP0000296109, MDP0000296180, MDP0000296199, MDP0000296208, MDP0000296283, MDP0000296304,
MDP0000296334, MDP0000296346, MDP0000296350, MDP0000296352, MDP0000296357, MDP0000296364, MDP0000296372, MDP0000296383, MDP0000296399, MDP0000296541, MDP0000296542, MDP0000296545, MDP0000296553, MDP0000296576, MDP0000296599, MDP0000296619, MDP0000296656, MDP0000296681, MDP0000296695, MDP0000296702, MDP0000296708, MDP0000296712, MDP0000296747, MDP0000296767, MDP0000296782,
MDP0000296812, MDP0000296847, MDP0000296859, MDP0000296907, MDP0000296971, MDP0000297007, MDP0000297044, MDP0000297069, MDP0000297105, MDP0000297120, MDP0000297123, MDP0000297146, MDP0000297189, MDP0000297225, MDP0000297246, MDP0000297283, MDP0000297389, MDP0000297448, MDP0000297456, MDP0000297459, MDP0000297462, MDP0000297466, MDP0000297521, MDP0000297529, MDP0000297541,
MDP0000297576, MDP0000297581, MDP0000297585, MDP0000297586, MDP0000297587, MDP0000297622, MDP0000297634, MDP0000297641, MDP0000297702, MDP0000297745, MDP0000297753, MDP0000297818, MDP0000297821, MDP0000297875, MDP0000297900, MDP0000297928, MDP0000297929, MDP0000297962, MDP0000297993, MDP0000298017, MDP0000298022, MDP0000298084, MDP0000298110, MDP0000298122, MDP0000298133,
MDP0000298156, MDP0000298233, MDP0000298240, MDP0000298244, MDP0000298245, MDP0000298322, MDP0000298333, MDP0000298335, MDP0000298429, MDP0000298446, MDP0000298466, MDP0000298489, MDP0000298491, MDP0000298546, MDP0000298557, MDP0000298564, MDP0000298587, MDP0000298615, MDP0000298677, MDP0000298689, MDP0000298711, MDP0000298729, MDP0000298748, MDP0000298965, MDP0000299027,
MDP0000299040, MDP0000299045, MDP0000299082, MDP0000299117, MDP0000299118, MDP0000299180, MDP0000299239, MDP0000299243, MDP0000299245, MDP0000299261, MDP0000299324, MDP0000299365, MDP0000299388, MDP0000299465, MDP0000299484, MDP0000299496, MDP0000299541, MDP0000299568, MDP0000299669, MDP0000299718, MDP0000299756, MDP0000299795, MDP0000299826, MDP0000299828, MDP0000299890,
MDP0000299959, MDP0000299981, MDP0000300013, MDP0000300083, MDP0000300095, MDP0000300100, MDP0000300101, MDP0000300116, MDP0000300125, MDP0000300149, MDP0000300274, MDP0000300275, MDP0000300351, MDP0000300378, MDP0000300397, MDP0000300450, MDP0000300456, MDP0000300491, MDP0000300496, MDP0000300519, MDP0000300522, MDP0000300532, MDP0000300617, MDP0000300658, MDP0000300667,
MDP0000300726, MDP0000300751, MDP0000300808, MDP0000300854, MDP0000300859, MDP0000300938, MDP0000300953, MDP0000300955, MDP0000300987, MDP0000301020, MDP0000301022, MDP0000301034, MDP0000301056, MDP0000301101, MDP0000301135, MDP0000301139, MDP0000301169, MDP0000301177, MDP0000301199, MDP0000301243, MDP0000301254, MDP0000301382, MDP0000301405, MDP0000301407, MDP0000301451,
MDP0000301503, MDP0000301516, MDP0000301533, MDP0000301610, MDP0000301638, MDP0000301677, MDP0000301743, MDP0000301800, MDP0000301813, MDP0000301893, MDP0000301908, MDP0000301909, MDP0000301925, MDP0000301931, MDP0000301950, MDP0000301960, MDP0000302019, MDP0000302103, MDP0000302120, MDP0000302198, MDP0000302246, MDP0000302286, MDP0000302293, MDP0000302426, MDP0000302491,
MDP0000302499, MDP0000302504, MDP0000302513, MDP0000302597, MDP0000302650, MDP0000302661, MDP0000302686, MDP0000302701, MDP0000302708, MDP0000302761, MDP0000302779, MDP0000302858, MDP0000302888, MDP0000302895, MDP0000302966, MDP0000302995, MDP0000303041, MDP0000303062, MDP0000303078, MDP0000303098, MDP0000303103, MDP0000303132, MDP0000303254, MDP0000303268, MDP0000303328,
MDP0000303356, MDP0000303363, MDP0000303379, MDP0000303387, MDP0000303431, MDP0000303455, MDP0000303456, MDP0000303499, MDP0000303579, MDP0000303586, MDP0000303619, MDP0000303625, MDP0000303642, MDP0000303653, MDP0000303662, MDP0000303666, MDP0000303693, MDP0000303732, MDP0000303736, MDP0000303737, MDP0000303749, MDP0000303750, MDP0000303816, MDP0000303963, MDP0000303971,
MDP0000304007, MDP0000304021, MDP0000304061, MDP0000304215, MDP0000304216, MDP0000304285, MDP0000304352, MDP0000304455, MDP0000304468, MDP0000304469, MDP0000304472, MDP0000304488, MDP0000304527, MDP0000304528, MDP0000304632, MDP0000304729, MDP0000304771, MDP0000304784, MDP0000304843, MDP0000304867, MDP0000304868, MDP0000304892, MDP0000304954, MDP0000305002, MDP0000305034,
MDP0000305152, MDP0000305249, MDP0000305272, MDP0000305352, MDP0000305353, MDP0000305371, MDP0000305384, MDP0000305385, MDP0000305440, MDP0000305441, MDP0000305478, MDP0000305489, MDP0000305536, MDP0000305558, MDP0000305676, MDP0000305723, MDP0000305772, MDP0000305793, MDP0000305859, MDP0000305861, MDP0000305874, MDP0000305964, MDP0000305986, MDP0000305994, MDP0000306006
